L-phenylalanine degradation in Novosphingobium piscinae

Class: Amino-acid degradation. Proteins placed by automatic annotation (unreviewed entries).

Sub-pathway: acetoacetate and fumarate from L-phenylalanine
Step 1 of 6: phenylalanine 4-monooxygenase (EC 1.14.16.1). Genes: H7F53_00175 (A0A7X1FVD4)
  (6R)-L-erythro-5,6,7,8-tetrahydrobiopterin + L-phenylalanine + O2 = (4aS,6R)-4a-hydroxy-L-erythro-5,6,7,8-tetrahydrobiopterin + L-tyrosine [RHEA:20273]

Not placed at a step:
Other members. Genes: fahA (H7F53_00160, A0A7X1FV50)
